Organism: Profundibacter amoris BAR1, genome GCF_003544895.1 (Alphaproteobacteria); 12 of 16 orthologous groups of one pathway present.

- RsmA, 16S rRNA A1518 and A1519 N6-dimethyltransferase RsmA/KsgA/DIM1 (COG0030; EC 2.1.1.182): BAR1_RS09400 (WP_118942781.1, 277 aa)
- RsmB, 16S rRNA C967 or C1407 C5-methylase, RsmB/RsmF family (COG0144; EC 2.1.1.176): BAR1_RS06585 (WP_118942283.1, 385 aa), BAR1_RS15150 (WP_118943806.1, 420 aa)
- RsmC, 16S rRNA G1207 or 23S rRNA G1835 methylase RsmC/RlmG (COG2813; EC 2.1.1.172;EC 2.1.1.174): BAR1_RS14070 (WP_118943608.1, 333 aa)
- RsmD, 16S rRNA G966 N2-methylase RsmD (COG0742; EC 2.1.1.171): BAR1_RS00440 (WP_118941192.1, 186 aa)
- RsmE, 16S rRNA U1498 N3-methylase RsmE (COG1385; EC 2.1.1.193): BAR1_RS15315 (WP_118943834.1, 241 aa)
- RsmG, 16S rRNA G527 N7-methylase RsmG (COG0357; EC 2.1.1.170): BAR1_RS17360 (WP_118944193.1, 207 aa)
- RmsH, 16S rRNA C1402 N4-methylase RsmH (COG0275; EC 2.1.1.199): BAR1_RS10330 (WP_118942946.1, 329 aa)
- RsmI, 16S rRNA C1402 (ribose-2'-O) methylase RsmI (COG0313; EC 2.1.1.198): BAR1_RS14990 (WP_162891810.1, 286 aa)
- RimM, 16S rRNA maturation factor RimM (COG0806): BAR1_RS16140 (WP_118943979.1, 168 aa)
- RsuA, 16S rRNA U516 or 23S rRNA U2605 pseudouridylate synthase RsuA (COG1187; EC 5.4.99.19): BAR1_RS02815 (WP_118941609.1, 183 aa), BAR1_RS04630 (WP_118941941.1, 259 aa)
- YbeY, 16S rRNA maturation RNase YbeY (COG0319): BAR1_RS03325 (WP_118944323.1, 171 aa)
- RlmE, 16S rRNA U1369 methylase RlmE/FtsJ (COG0293): BAR1_RS07490 (WP_118942444.1, 238 aa)
Not found in this genome: IMP4 (COG2136), Nop10 (COG2260), Tsr3 (COG2042), GAR1 (COG3277)

Pathway or system: 16S rRNA modification.
